Carnitine biosynthesis in Podilymbus podiceps

Class: Amine and polyamine biosynthesis. Proteins placed by automatic annotation (unreviewed entries).

Member: trimethyllysine dioxygenase (EC 1.14.11.8). Genes: Tmlhe (PODPOD_R14698, A0A7L0TET8)
  N(6),N(6),N(6)-trimethyl-L-lysine + 2-oxoglutarate + O2 = (3S)-3-hydroxy-N(6),N(6),N(6)-trimethyl-L-lysine + succinate + CO2 [RHEA:14181]
